thiamine salvage II in Penicillium digitatum
Subsystem of Pdigitatum (Penicillium-GEMs), a genome-scale metabolic model of Penicillium digitatum. It holds 3 reactions and 2 genes.
The model file names no subsystems; reactions are grouped by the subsystem or pathway that their identifiers have in BiGG, VMH, KEGG or MetaCyc, so a group may be only a fragment of its pathway.

1. no name THZ-KIN-ENZRXN
   5-(2-hydroxyethyl)-4-methylthiazole + ATP => 4-methyl-5-(2-phosphooxyethyl)thiazole + ADP + H+  (CCO-CYTOSOL)
   Genes: 3029

2. no name ENZRXN-19557
   4-methyl-5-(2-phosphooxyethyl)thiazole + 4-amino-2-methyl-5-(diphosphomethyl)pyrimidine + H+ => thiamine phosphate + diphosphate  (CCO-CYTOSOL)
   Genes: 3029

3. no name OHMETPYRKIN-ENZRXN
   4-amino-2-methyl-5-pyrimidinemethanol + ATP => H+ + 4-amino-2-methyl-5-(phosphooxymethyl)pyrimidine + ADP  (CCO-CYTOSOL)
   Genes: 2218

Genes: 3029, 2218